Organism: Mixta gaviniae DSM 22758, genome GCF_002953195.1 (Gammaproteobacteria); 5 of 5 orthologous groups of one pathway present.

- GcvP1, Glycine cleavage system protein P (pyridoxal-binding), N-terminal domain (COG0403; EC 1.4.4.2): C2E15_RS17230 (WP_104958452.1, 957 aa)
  N(6)-[(R)-lipoyl]-L-lysyl-[glycine-cleavage complex H protein] + glycine + H(+) = N(6)-[(R)-S(8)-aminomethyldihydrolipoyl]-L-lysyl-[glycine-cleavage complex H protein] + CO2
- GcvP2, Glycine cleavage system protein P (pyridoxal-binding), C-terminal domain (COG1003; EC 1.4.4.2): C2E15_RS17230 (WP_104958452.1, 957 aa)
  N(6)-[(R)-lipoyl]-L-lysyl-[glycine-cleavage complex H protein] + glycine + H(+) = N(6)-[(R)-S(8)-aminomethyldihydrolipoyl]-L-lysyl-[glycine-cleavage complex H protein] + CO2
- GcvT, Glycine cleavage system protein T (aminomethyltransferase) (COG0404; EC 2.1.2.10): C2E15_RS17240 (WP_104958454.1, 364 aa)
  N(6)-[(R)-S(8)-aminomethyldihydrolipoyl]-L-lysyl-[protein] + (6S)-5,6,7,8-tetrahydrofolate = N(6)-[(R)-dihydrolipoyl]-L-lysyl-[protein] + (6R)-5,10-methylene-5,6,7,8-tetrahydrofolate + NH4(+)
- GcvH, Glycine cleavage system protein H (lipoate-binding) (COG0509): C2E15_RS17235 (WP_104958453.1, 128 aa)
- Lpd, Dihydrolipoyl dehydrogenase (COG1249; EC 1.8.1.4): C2E15_RS01255 (WP_104955798.1, 450 aa), C2E15_RS04465 (WP_104959078.1, 474 aa), C2E15_RS20525 (WP_104958911.1, 466 aa)
  N(6)-[(R)-dihydrolipoyl]-L-lysyl-[protein] + NAD(+) = N(6)-[(R)-lipoyl]-L-lysyl-[protein] + NADH + H(+)

Pathway or system: Glycine cleavage.
